Pathway: Pantothenate and CoA biosynthesis - Proteus hauseri
KEGG pathway phau00770
Organism: Proteus hauseri (Prokaryotes > Bacteria > Enterobacteria > Proteus)
Projected from a reference pathway through KEGG orthologs, so not all of it need apply to this organism.
Class: Metabolism > Metabolism of cofactors and vitamins

Pantothenate biosynthesis, valine/L-aspartate => pantothenate (module M00119, complete in this genome)
Step 1: L-Valine <=> 3-Methyl-2-oxobutanoic acid. L-Valine + 2-Oxoglutarate <=> 3-Methyl-2-oxobutanoic acid + L-Glutamate (R01214, EC 2.6.1.42). Catalysed by branched-chain amino acid aminotransferase: PH4a_07980.
Step 2: 3-Methyl-2-oxobutanoic acid => 2-Dehydropantoate. 5,10-Methylenetetrahydrofolate + 3-Methyl-2-oxobutanoic acid + H2O <=> Tetrahydrofolate + 2-Dehydropantoate (R01226, EC 2.1.2.11). Catalysed by 3-methyl-2-oxobutanoate hydroxymethyltransferase: panB (PH4a_10980).
Step 3: 2-Dehydropantoate <=> (R)-Pantoate. (R)-Pantoate + NADP+ <=> 2-Dehydropantoate + NADPH + H+ (R02472, EC 1.1.1.169). Catalysed by 2-dehydropantoate 2-reductase: PH4a_10495.
Step 4: New starting compound: L-Aspartate => beta-Alanine. L-Aspartate <=> beta-Alanine + CO2 (R00489, EC 4.1.1.11). Catalysed by aspartate 1-decarboxylase: panD (PH4a_10970).
Step 5: (R)-Pantoate + beta-Alanine => Pantothenate. ATP + (R)-Pantoate + beta-Alanine <=> AMP + Diphosphate + Pantothenate (R02473, EC 6.3.2.1). Catalysed by pantoate--beta-alanine ligase: PH4a_10975.

Coenzyme A biosynthesis, pantothenate => CoA (module M00120, complete in this genome)
Step 1: Pantothenate => D-4'-Phosphopantothenate. ATP + Pantothenate <=> ADP + D-4'-Phosphopantothenate (R03018, EC 2.7.1.33). Catalysed by type I pantothenate kinase: PH4a_07675.
Step 2: D-4'-Phosphopantothenate => (R)-4'-Phosphopantothenoyl-L-cysteine. CTP + D-4'-Phosphopantothenate + L-Cysteine <=> CMP + Diphosphate + (R)-4'-Phosphopantothenoyl-L-cysteine (R04231, EC 6.3.2.5). Catalysed by phosphopantothenoylcysteine decarboxylase / phosphopantothenate---cysteine ligase: coaBC (PH4a_07185).
Step 3: (R)-4'-Phosphopantothenoyl-L-cysteine => Pantetheine 4'-phosphate. (R)-4'-Phosphopantothenoyl-L-cysteine <=> Pantetheine 4'-phosphate + CO2 (R03269, EC 4.1.1.36). Catalysed by phosphopantothenoylcysteine decarboxylase / phosphopantothenate---cysteine ligase: coaBC.
Step 4: Pantetheine 4'-phosphate <=> Dephospho-CoA. ATP + Pantetheine 4'-phosphate <=> Diphosphate + Dephospho-CoA (R03035, EC 2.7.7.3). Catalysed by pantetheine-phosphate adenylyltransferase: PH4a_07240.
Step 5: Dephospho-CoA => CoA. ATP + Dephospho-CoA <=> ADP + CoA (R00130, EC 2.7.1.24). Catalysed by dephospho-CoA kinase: PH4a_02225.

Further reactions
  3-Aminopropanal => beta-Alanine. 3-Aminopropanal + NAD+ + H2O <=> beta-Alanine + NADH + H+ (R00904, EC 1.2.1.3). Catalysed by aldehyde dehydrogenase (NAD+): PH4a_02480.
  Pantetheine 4'-phosphate <=> Dephospho-CoA. Dephospho-CoA + H2O <=> Pantetheine 4'-phosphate + AMP (R03036, EC 3.6.1.9). Catalysed by nucleoside triphosphate diphosphatase: PH4a_11060.
  CoA + Apo-[acyl-carrier protein] => Acyl-carrier protein + Adenosine 3',5'-bisphosphate. CoA + Apo-[acyl-carrier protein] <=> Adenosine 3',5'-bisphosphate + Acyl-carrier protein (R01625, EC 2.7.8.7). Catalysed by holo-[acyl-carrier protein] synthase: acpS (PH4a_01650).
  Acyl-carrier protein => Pantetheine 4'-phosphate + Apo-[acyl-carrier protein]. Acyl-carrier protein + H2O <=> Pantetheine 4'-phosphate + Apo-[acyl-carrier protein] (R01623, EC 3.1.4.14). Catalysed by acyl carrier protein phosphodiesterase: PH4a_10370.
  Pyruvate => (S)-2-Acetolactate. (S)-2-Acetolactate + CO2 <=> 2 Pyruvate (R00226, EC 2.2.1.6). Catalysed by acetolactate synthase I/II/III large subunit: PH4a_07970, ilvB (PH4a_08980), PH4a_16400; acetolactate synthase I/III small subunit: PH4a_08985; acetolactate synthase II small subunit: PH4a_07975.
  (S)-2-Acetolactate => (R)-2,3-Dihydroxy-3-methylbutanoate. (R)-2,3-Dihydroxy-3-methylbutanoate + NADP+ <=> (S)-2-Acetolactate + NADPH + H+ (R04439, EC 1.1.1.86). Catalysed by ketol-acid reductoisomerase: PH4a_08000.
  (R)-2,3-Dihydroxy-3-methylbutanoate => 3-Methyl-2-oxobutanoic acid. (R)-2,3-Dihydroxy-3-methylbutanoate <=> 3-Methyl-2-oxobutanoic acid + H2O (R04441, EC 4.2.1.9). Catalysed by dihydroxy-acid dehydratase: PH4a_07985.
  Pantetheine => Pantetheine 4'-phosphate. ATP + Pantetheine <=> ADP + Pantetheine 4'-phosphate (R02971, EC 2.7.1.33). Catalysed by type I pantothenate kinase: PH4a_07675.
  N-((R)-Pantothenoyl)-L-cysteine => (R)-4'-Phosphopantothenoyl-L-cysteine. ATP + N-((R)-Pantothenoyl)-L-cysteine <=> ADP + (R)-4'-Phosphopantothenoyl-L-cysteine (R04391, EC 2.7.1.33). Catalysed by type I pantothenate kinase: PH4a_07675.

Modules complete in this genome
  Valine/isoleucine biosynthesis, pyruvate => valine / 2-oxobutanoate => isoleucine (M00019)
  Pantothenate biosynthesis, valine/L-aspartate => pantothenate (M00119)
  Coenzyme A biosynthesis, pantothenate => CoA (M00120)
